Quorum sensing - Burkholderiales bacterium YL45
KEGG pathway bbay02024
Organism: Burkholderiales bacterium YL45 (Prokaryotes > Bacteria > Betaproteobacteria > unclassified Burkholderiales)
Derived from the reference map by orthology, which does not show that the pathway is active here.
Class: Cellular Processes > Cellular community - prokaryotes

Genes
  A4V04_00285: RNA chaperone Hfq [K03666]
  A4V04_08025: 3-deoxy-7-phosphoheptulonate synthase [K01626; EC 2.5.1.54]
  A4V04_08230: 3-deoxy-7-phosphoheptulonate synthase [K01626; EC 2.5.1.54]
  A4V04_09845: amino acid permease [K20265]
  A4V04_03300: long-chain fatty acid--CoA ligase [K01897; EC 6.2.1.3]
  A4V04_03305: AMP-dependent synthetase [K01897; EC 6.2.1.3]
  A4V04_09065: long-chain fatty acid--CoA ligase [K01897; EC 6.2.1.3]
  A4V04_12265: long-chain fatty acid--CoA ligase [K01897; EC 6.2.1.3]
  A4V04_12215: riboflavin biosynthesis protein RibD [K11752; EC 3.5.4.26, 1.1.1.193]
  A4V04_03525: RND transporter [K18139]
  A4V04_08240: multidrug transporter [K18139]
  A4V04_08345: ABC transporter substrate-binding protein [K02035]
  A4V04_08355: hypothetical protein [K02035]
  A4V04_11535: peptide ABC transporter substrate-binding protein [K02035]
  A4V04_08340: ABC transporter permease [K02033]
  A4V04_11530: peptide ABC transporter permease [K02033]
  A4V04_08330: ABC transporter permease [K02034]
  A4V04_11525: peptide ABC transporter permease [K02034]
  A4V04_08325: methionine ABC transporter ATP-binding protein [K02031]
  A4V04_11520: ABC transporter ATP-binding protein [K02031]
  A4V04_10445: membrane protein insertase YidC [K03217]
  A4V04_11055: preprotein translocase subunit SecE [K03073]
  A4V04_03890: preprotein translocase subunit SecG [K03075]
  A4V04_11260: preprotein translocase subunit SecY [K03076]
  A4V04_06875: preprotein translocase subunit YajC [K03210]
  A4V04_11890: preprotein translocase subunit SecA [K03070; EC 7.4.2.8]
  A4V04_09530: signal recognition particle-docking protein FtsY [K03110]
  A4V04_09435: protein-export chaperone SecB [K03071]
  A4V04_13060: signal recognition particle protein [K03106; EC 3.6.5.4]
  A4V04_06300: hypothetical protein [K03201]
